Pathway: Histidine metabolism - Methanothermobacter wolfeii
KEGG pathway mwo00340
Organism: Methanothermobacter wolfeii (Prokaryotes > Archaea > Methanobacteriota > Methanothermobacter)
The steps and any description are KEGG's general ones. This genome's genes are matched to them by orthology.
Class: Metabolism > Amino acid metabolism

Histidine biosynthesis, PRPP => histidine (module M00026, partly present)
Step 1: 5-Phospho-alpha-D-ribose 1-diphosphate <=> 1-(5-Phospho-D-ribosyl)-ATP. 1-(5-Phospho-D-ribosyl)-ATP + Diphosphate <=> ATP + 5-Phospho-alpha-D-ribose 1-diphosphate (R01071, EC 2.4.2.17). Catalysed by ATP phosphoribosyltransferase: hisG (MWSIV6_0046).
Step 2: 1-(5-Phospho-D-ribosyl)-ATP => Phosphoribosyl-AMP. 1-(5-Phospho-D-ribosyl)-ATP + H2O <=> Phosphoribosyl-AMP + Diphosphate (R04035, EC 3.6.1.31). Catalysed by phosphoribosyl-ATP pyrophosphohydrolase: hisE (MWSIV6_1672).
Step 3: Phosphoribosyl-AMP => 5-(5-Phospho-D-ribosylaminoformimino)-1-(5-phosphoribosyl)-imidazole-4-carboxamide. Phosphoribosyl-AMP + H2O <=> 5-(5-Phospho-D-ribosylaminoformimino)-1-(5-phosphoribosyl)-imidazole-4-carboxamide (R04037, EC 3.5.4.19). Catalysed by phosphoribosyl-AMP cyclohydrolase: hisI (MWSIV6_0657).
Step 4: 5-(5-Phospho-D-ribosylaminoformimino)-1-(5-phosphoribosyl)-imidazole-4-carboxamide <=> N-(5'-Phospho-D-1'-ribulosylformimino)-5-amino-1-(5''-phospho-D-ribosyl)-4-imidazolecarboxamide (R04640, EC 5.3.1.16). Catalysed by phosphoribosylformimino-5-aminoimidazole carboxamide ribotide isomerase: MWSIV6_1039, hisA (MWSIV6_1219).
Step 5: N-(5'-Phospho-D-1'-ribulosylformimino)-5-amino-1-(5''-phospho-D-ribosyl)-4-imidazolecarboxamide => D-erythro-1-(Imidazol-4-yl)glycerol 3-phosphate. N-(5'-Phospho-D-1'-ribulosylformimino)-5-amino-1-(5''-phospho-D-ribosyl)-4-imidazolecarboxamide + L-Glutamine <=> D-erythro-1-(Imidazol-4-yl)glycerol 3-phosphate + 1-(5'-Phosphoribosyl)-5-amino-4-imidazolecarboxamide + L-Glutamate (R04558, EC 4.3.2.10). Catalysed by imidazole glycerol-phosphate synthase subunit HisF: hisF (MWSIV6_1727); imidazole glycerol-phosphate synthase subunit HisH: hisH (MWSIV6_0063).
Step 6: D-erythro-1-(Imidazol-4-yl)glycerol 3-phosphate => 3-(Imidazol-4-yl)-2-oxopropyl phosphate. D-erythro-1-(Imidazol-4-yl)glycerol 3-phosphate <=> 3-(Imidazol-4-yl)-2-oxopropyl phosphate + H2O (R03457, EC 4.2.1.19). Catalysed by imidazoleglycerol-phosphate dehydratase: hisB (MWSIV6_0006).
Step 7: 3-(Imidazol-4-yl)-2-oxopropyl phosphate <=> L-Histidinol phosphate. L-Histidinol phosphate + 2-Oxoglutarate <=> 3-(Imidazol-4-yl)-2-oxopropyl phosphate + L-Glutamate (R03243, EC 2.6.1.9). Catalysed by histidinol-phosphate aminotransferase: hisC (MWSIV6_0131).
Step 8: L-Histidinol phosphate => L-Histidinol. Reaction R03013. No gene is listed for this step.
Step 9: L-Histidinol => L-Histidinal. L-Histidinol + NAD+ <=> L-Histidinal + NADH + H+ (R03012, EC 1.1.1.23). Catalysed by histidinol dehydrogenase: hisD (MWSIV6_0637).
Step 10: L-Histidinal => L-Histidine. L-Histidinal + H2O + NAD+ <=> L-Histidine + NADH + H+ (R01163, EC 1.1.1.23). Catalysed by histidinol dehydrogenase: hisD.
